Glycerophospholipid metabolism in Meiothermus luteus

Class: Membrane lipid metabolism. Proteins placed by automatic annotation (unreviewed entries).

Member: glycerol-3-phosphate dehydrogenase [NAD(P)(+)] (EC 1.1.1.94); glycerol-3-phosphate dehydrogenase (NAD(+)) (EC 1.1.1.8). Genes: gpsA (Mlute_00201, A0A399F514)
  sn-glycerol 3-phosphate + NAD(+) = dihydroxyacetone phosphate + NADH + H(+) [RHEA:11092]
  sn-glycerol 3-phosphate + NADP(+) = dihydroxyacetone phosphate + NADPH + H(+) [RHEA:11096]
